A KEGG organism pathway
Organism: Denitratisoma sp. DHT3 (Prokaryotes > Bacteria > Betaproteobacteria > Denitratisoma)
Projected from a reference pathway through KEGG orthologs, so not all of it need apply to this organism.
Only part of this genome's gene assignments is listed here.

Genes
- waaF (B9N43_08345): lipopolysaccharide heptosyltransferase II [K02843; EC 2.4.99.24]
- B9N43_10200: glycosyl transferase family 1 [K02844; EC 2.4.1.-]
- rfaQ (B9N43_10205): lipopolysaccharide heptosyltransferase III [K02849; EC 2.4.99.25]

This pathway is Lipopolysaccharide biosynthesis - Denitratisoma sp. DHT3.
KEGG pathway deni00540
Class: Metabolism > Glycan biosynthesis and metabolism

Lipopolysaccharide (LPS) is the major component of the outer membrane of Gram-negative bacteria consisting of three domains: a hydrophobic anchor called lipid A, a non-repeating core oligosaccharide (OS) and a repetitive glycan polymer called O-antigen or O-polysaccharide (O-PS). The enzymes for the biosynthesis of lipid A are well conserved among Gram-negative bacterial species. The core OS connecting lipid A with O-antigen is divided into inner and outer parts. Five core types, K-12 and R1-R4, are identified in Escherichia coli, with the common inner part composed of Kdo (ketodeoxyoctulosonic acid) and Hep (heptose) residues and the outer part made of various sugar residues. O-antigen is the most variable part used for serotyping of pathogenic Escherichia coli, where about 170 types are known. All three domains are involved in toxicity, pathogenicity, antimicrobial resistance and other activities.
